Phospholipid biosynthesis in Robiginitalea biformata HTCC2501

Genome GCF_000024125.1 (Bacteroidota); 5 of 8 orthologous groups present.

- PlsC, 1-acyl-sn-glycerol-3-phosphate acyltransferase (COG0204; EC 2.3.1.51): RB2501_RS02510 (WP_015753154.1, 245 aa), RB2501_RS03100 (WP_015753280.1, 249 aa), RB2501_RS09060 (WP_015754490.1, 276 aa), RB2501_RS09325 (WP_015754544.1, 181 aa), RB2501_RS15795 (WP_015754225.1, 346 aa)
- CdsA, CDP-diglyceride synthetase (COG0575; EC 2.7.7.41): RB2501_RS14720 (WP_015755660.1, 267 aa)
- Cls, Phosphatidylserine/phosphatidylglycerophosphate/cardiolipin synthase (COG1502; EC 2.7.8.8): RB2501_RS08410 (WP_148214321.1, 487 aa), RB2501_RS12750 (WP_015755257.1, 487 aa)
- Psd, Phosphatidylserine decarboxylase (COG0688; EC 4.1.1.65): RB2501_RS14725 (WP_015755661.1, 223 aa)
- PgpB, Membrane-associated phospholipid phosphatase (COG0671; EC 3.1.3.27): RB2501_RS08050 (WP_015754279.1, 189 aa), RB2501_RS13430 (WP_015755398.1, 246 aa), RB2501_RS14890 (WP_015755695.1, 193 aa)
Not found in this genome: PlsB (COG2937), PgsA (COG0558), PgpA (COG1267)
